# ATP-dependent chromatin remodeling - Bombus affinis (rusty patched bumble bee)
KEGG pathway baff03082
Organism: Bombus affinis (rusty patched bumble bee) (Eukaryotes > Animals > Insects > Hymenoptera)
The steps and any description are KEGG's general ones. This genome's genes are matched to them by orthology.
Class: Genetic Information Processing > Chromosome

Genes:
- 126920946: chromatin-remodeling complex ATPase chain Iswi-like [K11654; EC 5.6.2.-]
- 126920947: chromatin-remodeling complex ATPase chain Iswi-like [K11654; EC 5.6.2.-]
- Acf (126922212): bromodomain adjacent to zinc finger domain protein 1A isoform X1 [K11655]
- 126919367: bromodomain adjacent to zinc finger domain protein 2B-like isoform X1 [K26167]
- Chrac-16 (126920612): chromatin accessibility complex 16kD protein-like [K11656]
- Chrac-14 (126915972): DNA polymerase epsilon subunit 3 [K02326; EC 2.7.7.7]
- E(bx) (126916538): nucleosome-remodeling factor subunit NURF301 isoform X1 [K11728]
- Caf1-55 (126916842): chromatin assembly factor 1 p55 subunit [K10752]
- 126919510: chromatin complexes subunit BAP18 isoform X1 [K23406]
- Nurf-38 (126914596): uncharacterized protein LOC126914596 isoform X1 [K11726; EC 3.6.1.1]
- 126928884: serine/arginine repetitive matrix protein 2 isoform X1 [K25830]
- Mi-2 (126925372): chromodomain-helicase-DNA-binding protein Mi-2 homolog isoform X1 [K11643; EC 5.6.2.-]
- HDAC1 (126919944): histone deacetylase HDAC1 [K06067; EC 3.5.1.98]
- MBD-like (126915749): methyl-CpG-binding domain protein 3 isoform X1 [K11590]
- MTA1-like (126922219): metastasis-associated protein MTA3 isoform X1 [K11660]
- simj (126919158): transcriptional repressor p66-beta isoform X1 [K23194]
- brm (126920460): ATP-dependent helicase brm [K11647; EC 5.6.2.-]
- brm (126924657): ATP-dependent helicase brm-like isoform X1 [K11647; EC 5.6.2.-]
- Snr1 (126918488): SWI/SNF-related matrix-associated actin-dependent regulator of chromatin subfamily B member 1 [K11648]
- mor (126924526): SWI/SNF complex subunit SMARCC2 isoform X1 [K11649]
- Bap60 (126925910): brahma-associated protein of 60 kDa isoform X1 [K11650]
- 126918286: uncharacterized protein LOC126918286 [K11651]
- 126916347: actin, clone 205-like [K05692]
- 126916348: actin, clone 205-like [K05692]
- 126916351: actin, muscle [K05692]
- Arp1 (126916724): actin-5C [K05692]
- 126921010: actin, clone 403-like [K05692]
- 126918983: actin-like protein 6B [K11652]
- Bap55 (126923562): actin-like protein 6B [K11652]
- BCL7-like (126920266): B-cell CLL/lymphoma 7 protein family member B isoform X1 [K25605]
- osa (126918078): trithorax group protein osa isoform X1 [K11653]
- d4 (126925135): zinc finger protein DPF3 isoform X1 [K13196]
- Bap170 (126915053): AT-rich interactive domain-containing protein 2 isoform X1 [K11765]
- polybromo (126915802): protein polybromo-1 isoform X1 [K11757]
- Brd7-9 (126921851): bromodomain-containing protein 7 isoform X1 [K11723]
- Ino80 (126917875): chromatin-remodeling ATPase INO80 [K11665; EC 5.6.2.-]
- 126916725: INO80 complex subunit B isoform X1 [K11666]
- l(3)L1231 (126922339): INO80 complex subunit D [K11668]
- 126925700: INO80 complex subunit E [K11669]
- NFRKB (126917691): nuclear factor related to kappa-B-binding protein isoform X1 [K11671]
- Rcd5 (126926262): microspherule protein 1 [K11674]
- Uch-L5 (126917681): ubiquitin carboxyl-terminal hydrolase isozyme L5 [K05610; EC 3.4.19.12]
- pont (126925480): ruvB-like 1 [K04499; EC 5.6.2.4]
- rept (126921047): ruvB-like 2 [K11338; EC 5.6.2.3]
- Arp5 (126916828): actin-related protein 5 [K11672]
- Arp8 (126925235): actin-related protein 8 isoform X1 [K11673]
- 126921347: transcriptional repressor protein YY1-like isoform X1 [K09201]
- 126916768: uncharacterized protein LOC126916768 isoform X1 [K11680]
- dom (126915939): helicase domino isoform X1 [K11661; EC 5.6.2.-]
- DMAP1 (126919308): DNA methyltransferase 1-associated protein 1 [K11324]
- Gas41 (126917636): YEATS domain-containing protein 4 [K11341]
- YL-1 (126925316): vacuolar protein sorting-associated protein 72 homolog [K11664]
- His2Av (126913805): histone H2A.V [K11251]
- 126914538: histone H2A [K11251]
- 126916901: histone H2A-like [K11251]
- 126919286: histone H2A-like [K11251]
- 126919784: histone H2A [K11251]
- 126919785: histone H2A-like [K11251]
- Arp6 (126917067): actin-related protein 6 [K11662]
- 126916611: zinc finger HIT domain-containing protein 1 [K11663]
- Nipped-A (126923543): transformation/transcription domain-associated protein [K08874]
- MRG15 (126920394): mortality factor 4-like protein 1 [K11339]
- MrgBP (126914080): MRG/MORF4L-binding protein [K11343]
- Brd8 (126924167): bromodomain-containing protein 8 isoform X1 [K11321]
- Ing3 (126924403): inhibitor of growth protein 3 isoform X1 [K11319]
- E(Pc) (126922899): enhancer of polycomb homolog 1 [K11322]
- Eaf6 (126925264): chromatin modification-related protein MEAF6 [K11344]
- Tip60 (126927082): histone acetyltransferase Tip60 [K11304; EC 2.3.1.48]
